BTBD10
Organism: Homo sapiens
Evidence: text mining, prediction, high-throughput screens or automatic expansion of pathway diagrams; not curated as such by hand
Identifier: Q9BSF8
Protein name: BTB/POZ domain-containing protein 10

Text-mined or predicted regulation:
- Transcription factors without a cited paper, each regulates transcription of BTBD10: BRCA1, ZBTB33 [ENCODE-proximal]; CTCF [ARACNe-GTEx, PAZAR, DoRothEA confidence D]; E2F1, E2F4, FOS, GATA2, GATA3, MITF, TFAP2C [PAZAR, DoRothEA confidence D]; ETS1 [ENCODE-proximal, PAZAR, DoRothEA confidence D]